MapMan bin: Cytoskeleton organisation > microfilament network > actin polymerisation > Arp2/3 actin polymerization initiation complex > component Arp2
Species: Medicago truncatula
Database: MapMan bin assignment (PLAZA 5.0)
Identifier: 20.2.2.1.1
Parent bin: Cytoskeleton organisation > microfilament network > actin polymerisation > Arp2/3 actin polymerization initiation complex

Genes assigned to this bin (1):
- Medtr7g027185
